# beta-Lactam resistance - Gluconacetobacter diazotrophicus PA1 5 (Brazil)
KEGG pathway gdi01501
Organism: Gluconacetobacter diazotrophicus PA1 5 (Brazil) (Prokaryotes > Bacteria > Alphaproteobacteria > Gluconacetobacter)
Projected from a reference pathway through KEGG orthologs, so not all of it need apply to this organism.
Class: Human Diseases > Drug resistance: antimicrobial

The beta-lactam antibiotics are the most widely used group of antibiotics, which exert their effect by interfering with the structural crosslinking of peptidoglycans in bacterial cell walls. Over the past decades, a rapid increase in the number of beta-lactam-resistant clinical isolates is observed. Bacterial resistance to beta-lactam antibiotics can be achieved by any of the following strategies: producing inactivating enzymes called beta-lactamases, altering the beta-lactam targets of penicillin-binding proteins (PBPs), reducing transport of beta-lactams into the periplasmic space via changes in porins, and using the mechanisms for exclusion of beta-lactams by way of efflux pumps. Resistance may result from intrinsic properties of organisms, through gene mutations, and through plasmid- and transposon-specified genes.

[Interactions and regulation (reference wiring, genes placed by orthology)]
- bla inhibits beta-Lactam antibiotics.
- beta-Lactam antibiotics inhibits mrcA, GDI2334 [mrdA], ftsI and the complex of acrB group (acrB, acrA, mdtB, GDI0562 [acrB]) + mdtA group (mdtA, acrA, GDI3417 [acrA], GDI3850 [acrA]) + tolC group (tolC, ttgC, oprM, oprJ, GDI2016 [tolC], GDI3719 [tolC], GDI3368 [oprM], GDI3416 [oprM]).

[Genes]
- bla (GDI1971): putative beta-lactamase precursor [K17836; EC 3.5.2.6]
- mdtA (GDI0563): putative multidrug resistance protein mdtA precursor [K03585]
- acrA (GDI1284): putative acriflavine resistance protein [K03585]
- GDI3417: putative transporter protein [K03585]
- GDI3850: Secretion protein, HlyD-family [K03585]
- GDI0562: putative acriflavin resistance protein [K18138]
- acrB (GDI1285): putative acriflavine resistance protein B [K18138]
- acrA (GDI3418): putative acriflavin resistance protein [K18138]
- mdtB (GDI3849): putative multidrug resistance protein mdtB [K18138]
- ttgC (GDI0564): putative toluene efflux pump outer membrane protein ttgC precursor [K18139]
- oprM (GDI1286): putative Outer membrane protein oprM [K18139]
- GDI3368: Outer membrane protein [K18139]
- GDI3416: Outer membrane efflux protein [K18139]
- oprJ (GDI3851): Outer membrane protein [K18139]
- tolC (GDI1762): putative Outer membrane protein tolC precursor [K12340]
- GDI2016: putative outer membrane protein [K12340]
- GDI3719: putative outer membrane protein [K12340]
- mrcA (GDI1381): putative penicillin-binding protein 1A [K05366; EC 2.4.99.28, 3.4.16.4]
- GDI2334: putative Cell elongation specific D,D-transpeptidase [K05515; EC 3.4.16.4]
- ftsI (GDI3185): putative peptidoglycan synthetase ftsI [K03587; EC 3.4.16.4]
